trans-zeatin biosynthesis

Organism: Capsicum annuum
Source: CannuumCyc enzyme list, placed on PMN pathways by enzyme name (computationally predicted pathway/genome database)

Reactions in order:
1. H+ + prenyl diphosphate + ATP => N6-(Δ2-isopentenyl)-adenosine 5'-triphosphate + diphosphate (EC 2.5.1.112; RXN-4303)
   enzyme: dimethylallyl-diphosphate:ATP dimethylallyltransferase, encoded by CA11g00930, CA00g30040, CA00g30050, CA01g11460, CA06g00640, CA01g24210, CA00g73230, CA06g04480, CA06g04490, CA06g04500, CA06g04510, CA06g05440, CA06g05560, CA09g09830, CA09g10150
2. N6-(Δ2-isopentenyl)-adenosine 5'-triphosphate + dioxygen + a reduced [NADPH-hemoprotein reductase] => trans-zeatin riboside triphosphate + an oxidized [NADPH-hemoprotein reductase] + H2O (EC 1.14.14; RXN-4304)
   enzyme: isopentenyladenosine-5'-triphosphate-hydroxylase, encoded by CA02g23380, CA03g17990
3. trans-zeatin riboside triphosphate + H2O => 2 H+ + trans-zeatin riboside diphosphate + phosphate (RXN-4310)
   no enzyme is linked to this step in the database
4. prenyl diphosphate + ADP => N6-(Δ2-isopentenyl)-adenosine 5'-diphosphate + diphosphate (EC 2.5.1.112; RXN-4305)
   enzyme: dimethylallyl-diphosphate:ADP dimethylallyltransferase, encoded by CA11g00930, CA00g30040, CA00g30050, CA01g11460, CA06g00640, CA01g24210, CA00g73230, CA06g04480, CA06g04490, CA06g04500, CA06g04510, CA06g05440, CA06g05560, CA09g09830, CA09g10150
5. N6-(Δ2-isopentenyl)-adenosine 5'-diphosphate + dioxygen + a reduced [NADPH-hemoprotein reductase] => trans-zeatin riboside diphosphate + an oxidized [NADPH-hemoprotein reductase] + H2O (EC 1.14.14; RXN-4306)
   enzyme: isopentenyladenosine-5'-diphosphate-hydroxylase, encoded by CA02g23380, CA03g17990
6. trans-zeatin riboside diphosphate + H2O => H+ + trans-zeatin riboside monophosphate + phosphate (RXN-4312)
   no enzyme is linked to this step in the database
   follows step 3
7. prenyl diphosphate + AMP => N6-(Δ2-isopentenyl)-adenosine 5'-monophosphate + diphosphate (EC 2.5.1.27; RXN-4307)
   enzyme: dimethylallyl-diphosphate:AMP dimethylallyltransferase, encoded by CA11g00930, CA00g30040, CA00g30050, CA01g11460, CA06g00640, CA01g24210, CA00g73230, CA06g04480, CA06g04490, CA06g04500, CA06g04510, CA06g05440, CA06g05560, CA09g09830, CA09g10150
8. N6-(Δ2-isopentenyl)-adenosine 5'-monophosphate + dioxygen + a reduced [NADPH-hemoprotein reductase] => trans-zeatin riboside monophosphate + an oxidized [NADPH-hemoprotein reductase] + H2O (EC 1.14.14; RXN-4308)
   enzyme: N6-(dimethylallyl)adenosine 5'-phosphate-hydroxylase, encoded by CA02g23380, CA03g17990
9. trans-zeatin riboside monophosphate + H2O => trans-zeatin + D-ribofuranose 5-phosphate (RXN-4314)
   enzyme: trans-zeatin riboside monophosphate phosphoribohydrolase, encoded by CA11g04210, CA12g01160, CA12g10850, CA12g14370, CA03g30270, CA06g24050, CA04g22980, CA00g72090, CA02g16440, CA03g10100, CA03g16320, CA03g18770, CA03g18780, CA04g12870, CA04g21600, CA05g07150, CA05g13730, CA06g03470, CA06g06470, CA06g07800, CA06g12320, CA06g17680, CA09g05340, CA09g05350, CA09g11790, CA09g14680
   follows step 6
10. N6-(Δ2-isopentenyl)-adenosine 5'-monophosphate + H2O => D-ribofuranose 5-phosphate + N6-dimethylallyladenine (EC 3.2.2; RXN-4313)
   no enzyme is linked to this step in the database
   follows step 7
11. N6-dimethylallyladenine + H2O + an oxidized electron carrier => trans-zeatin + a reduced two electron carrier (RXN-4317)
   no enzyme is linked to this step in the database

Genes (43): CA11g00930, CA00g30040, CA00g30050, CA01g11460, CA06g00640, CA01g24210, CA00g73230, CA06g04480, CA06g04490, CA06g04500, CA06g04510, CA06g05440, CA06g05560, CA09g09830, CA09g10150, CA02g23380, CA03g17990, CA11g04210, CA12g01160, CA12g10850, CA12g14370, CA03g30270, CA06g24050, CA04g22980, CA00g72090, CA02g16440, CA03g10100, CA03g16320, CA03g18770, CA03g18780, CA04g12870, CA04g21600, CA05g07150, CA05g13730, CA06g03470, CA06g06470, CA06g07800, CA06g12320, CA06g17680, CA09g05340, CA09g05350, CA09g11790, CA09g14680

Identifier: PWY-2681
Synonyms: trans-cytokinin biosynthesis; AMP-dependent cytokinin biosynthesis
Pathway class: Cytokinin Biosynthesis
Evidence in the reference record: computational

Summary (from the reference record of this pathway):
General Background Cytokinins play important physiological roles in plants, from promotion of cell division, to release of lateral buds from apical dominance or delay of senescence. Although their biological activity, signal transduction and metabolism have long been studied, much remains to be uncovered of their genetics and biosynthesis [PMID 11337393]. The natural cytokinins are adenine derivatives and can be classified by the configuration of their N6-side chain as either isoprenoid or aromatic cytokinins. The most prevalent cytokinins by far are those with an unsaturated isoprenoid side chain, and in particular those with a trans-hydroxylated N6-side chain, such as trans-zeatin and its derivatives. In terms of biological activity, it would seem that, at least in the plant Arabidopsis thaliana, two cytokinin species: trans-zeatin (tZ) and N6-dimethylallyladenine (iP), are considered to be active forms. By contrast, cis-zeatin (cZ) exhibits only low or no activity in this plant. It has been suggested that cis-zeatin might contribute to the synthesis of trans-zeatin through interconversion by a zeatin cis-trans-isomerase [PMID 12231873]. The biosynthesis of cis-zeatin is described in cis-zeatin biosynthesis. Multiple routes have been proposed for the biosynthesis of trans-zeatin. One pathway is described here. A second, tRNA pathway has been proposed based on the discovery that some tRNA molecules contain an isopentenyl adenosine (iPA) residue at the site adjacent to the anticodon [PMID 402938]. The modification is catalyzed by an enzyme that has been identified in various organisms including Escherichia coli [PMID 4346747], Saccharomyces cerevisiae [PMID 4311031], Lactobacillus acidophilus [PMID 809333], Homo sapiens [PMID 11111046] and Zea mays [PMID 342386]. About This Pathway The pathway thought to produce the majority of de novo cytokinins utilizes dimethylallyl diphosphate and AMP, ADP or ATP as substrates, and proceeds via the intermediate N6-(Δ2-isopentenyl)-adenosine 5'-monophosphate. The isopentenyl group of dimethylallyl diphosphate is transferred to the N6 of AMP, ADP or ATP, resulting in the production of N6-(Δ2-isopentenyl)-adenosine 5'-monophosphate, N6-(Δ2-isopentenyl)-adenosine 5'-diphosphate and N6-(Δ2-isopentenyl)-adenosine 5'-triphosphate, respectively. These reactions are catalyzed by a single enzyme, adenylate isopentenyltransferase. In Arabidopsis thaliana seven IPT genes have been identified [PMID 11313355, 11479373, 12734720]. It has been shown that an enzyme encoded by the LOG gene removes the phosphoribosyl group from N6-(Δ2-isopentenyl)-adenosine 5'-monophosphate, producing N6-dimethylallyladenine, which can be converted to the active trans-zeatin by a single hydroxylation reaction [PMID 17287810]. In addition, another hydroxylase in known to act on N6-(Δ2-isopentenyl)-adenosine 5'-monophosphate, N6-(Δ2-isopentenyl)-adenosine 5'-diphosphate and N6-(Δ2-isopentenyl)-adenosine 5'-triphosphate, converting them to trans-zeatin ribosides [PMID 15280363]. Following the removal of the phosphate groups from the di- and tri-phosphate forms, the product, trans-zeatin riboside monophosphate, is converted to the active form by the LOG-encoded phosphoribohydrolase [PMID 17287810]. Two possible sources exist for the prenyl group: the mevalonate pathway (MVA) and the methylerythritol phosphate pathway (MEP). In Arabidopsis thaliana, the plastidic MEP pathway is at the origin of the trans-zeatin species, whereas the cis-zeatin derivatives use the cytosolic MVA pathway [PMID 14726522].
